Organism: Tatumella ptyseos ATCC 33301
Category: Metabolic
Propagated by homology from PW001893

Description:
PreQ0 or 7-cyano-7-carbaguanine is biosynthesized by degrading GTP. GTP first interacts with water through a GTP cyclohydrolase resulting in the release of a formate, a hydrogen ion and a 7,8-dihydroneopterin 3'-triphosphate. The latter compound then interacts with water through a 6-carboxy-5,6,7,8-tetrahydropterin synthase resulting in a acetaldehyde, triphosphate, 2 hydrogen ion and 6-carboxy-5,6,7,8-tetrahydropterin. The latter compound then reacts spontaneously with a hydrogen ion resulting in the release of a ammonium molecule and a 7-carboxy-7-deazaguanine. This compound then interacts with ATP and ammonium through 7-cyano-7-deazaguanine synthase resulting in the release of water, phosphate, ADP, hydrogen ion and a 7-cyano-7-carbaguanine. The degradation of 7-cyano-7-deazaguanine can lead to produce a preQ1 or a queuine by reacting with 3 hydrogen ions and 2 NADPH through a 7-cyano-7-deazaguanine reductase. PreQ1 then interacts with a guanine 34 in tRNA through a tRNA-guanine transglycosylase resulting in a release of a guanine and a 7-aminomethyl-7-deazaguanosine 34 in tRNA. This nucleic acid then interacts with SAM through a S-adenosylmethionine tRNA ribosyltransferase-isomerase resulting in a release of a hydrogen ion, L-methionine, adenine and an epoxyqueuosine

Reactions among these elements:
1. 7,8-dihydroneopterin 3'-triphosphate + Water => Acetaldehyde + Triphosphate + 2 Hydrogen Ion + 6-Carboxy-5,6,7,8-tetrahydropterin; catalyst: 6-carboxy-5,6,7,8-tetrahydropterin synthase
2. 6-Carboxy-5,6,7,8-tetrahydropterin + Hydrogen Ion => 7-Deaza-7-carboxyguanine + Ammonium
3. 7-Deaza-7-carboxyguanine + Adenosine triphosphate + Ammonium => Water + Phosphate + Adenosine diphosphate + Hydrogen Ion + 7-Cyano-7-carbaguanine; catalyst: 7-cyano-7-deazaguanine synthase
4. 7-Aminomethyl-7-carbaguanine <=> 7-Aminomethyl-7-deazaguanosine

Proteins:
GTP cyclohydrolase 1; 6-carboxy-5,6,7,8-tetrahydropterin synthase; NADPH-dependent 7-cyano-7-deazaguanine reductase; Glutamine--fructose-6-phosphate aminotransferase [isomerizing]; 7-cyano-7-deazaguanine synthase

Genes in the diagram:
queF

Compounds and other labels in the diagram:
6-Carboxy-5,6,7,8-tetrahydropterin; 7,8-dihydroneopterin 3'-triphosphate; 7-Aminomethyl-7-carbaguanine; 7-Aminomethyl-7-deazaguanosine; 7-aminomethyl-7-deazaguanosine34 in tRNA; 7-Cyano-7-carbaguanine; 7-Deaza-7-carboxyguanine; Acetaldehyde; Adenine; Adenosine diphosphate; Adenosine triphosphate; Ammonium; epoxyqueuosine; Formic acid; Guanine; Guanosine triphosphate; Hydrogen Ion; L-Methionine; NADP; NADPH; Phosphate; Queuine; S-Adenosylmethionine; Triphosphate; tRNA guanine; Water; Zinc (II) ion

Pathway: PreQ0 Metabolism (PW485783)